Pathway: Lipoic acid metabolism - Pediococcus pentosaceus ATCC 25745
KEGG pathway ppe00785
Organism: Pediococcus pentosaceus ATCC 25745 (Prokaryotes > Bacteria > Bacilli > Pediococcus)
Derived from the reference map by orthology, which does not show that the pathway is active here.
Class: Metabolism > Metabolism of cofactors and vitamins

[Pyruvate oxidation, pyruvate => acetyl-CoA (module M00307, complete in this genome)]
1) Pyruvate + Thiamin diphosphate => 2-(alpha-Hydroxyethyl)thiamine diphosphate. Pyruvate + Thiamin diphosphate <=> 2-(alpha-Hydroxyethyl)thiamine diphosphate + CO2 (R00014, EC 1.2.4.1). Catalysed by pyruvate dehydrogenase E1 component subunit alpha: PEPE_1773; pyruvate dehydrogenase E1 component subunit beta: PEPE_1772.
2) 2-(alpha-Hydroxyethyl)thiamine diphosphate + Enzyme N6-(lipoyl)lysine <=> [Dihydrolipoyllysine-residue acetyltransferase] S-acetyldihydrolipoyllysine + Thiamin diphosphate (R03270, EC 1.2.4.1). Catalysed by pyruvate dehydrogenase E1 component subunit alpha: PEPE_1773; pyruvate dehydrogenase E1 component subunit beta: PEPE_1772.
3) [Dihydrolipoyllysine-residue acetyltransferase] S-acetyldihydrolipoyllysine => Acetyl-CoA + Enzyme N6-(dihydrolipoyl)lysine. Acetyl-CoA + Enzyme N6-(dihydrolipoyl)lysine <=> CoA + [Dihydrolipoyllysine-residue acetyltransferase] S-acetyldihydrolipoyllysine (R02569, EC 2.3.1.12). Catalysed by pyruvate dehydrogenase E2 component (dihydrolipoyllysine-residue acetyltransferase): PEPE_1771.
Alternative to steps 1-3: Pyruvate => Acetyl-CoA. Pyruvate + CoA + NAD+ <=> Acetyl-CoA + CO2 + NADH + H+ (R00209, EC 1.2.1.104). Catalysed by pyruvate dehydrogenase E1 component subunit alpha: PEPE_1773; pyruvate dehydrogenase E1 component subunit beta: PEPE_1772; dihydrolipoyl dehydrogenase: PEPE_1770; pyruvate dehydrogenase E2 component (dihydrolipoyllysine-residue acetyltransferase): PEPE_1771.
4) Enzyme N6-(dihydrolipoyl)lysine <=> Enzyme N6-(lipoyl)lysine. Enzyme N6-(dihydrolipoyl)lysine + NAD+ <=> Enzyme N6-(lipoyl)lysine + NADH + H+ (R07618, EC 1.8.1.4). Catalysed by dihydrolipoyl dehydrogenase: PEPE_1770.

[Further reactions]
Dihydrolipoylprotein <=> Lipoylprotein. Dihydrolipoylprotein + NAD+ <=> Lipoylprotein + NADH + H+ (R03815, EC 1.8.1.4). Catalysed by dihydrolipoyl dehydrogenase: PEPE_1770.
(R)-Lipoate => Lipoyl-AMP. ATP + (R)-Lipoate <=> Diphosphate + Lipoyl-AMP (R07770, EC 6.3.1.20). Catalysed by lipoate---protein ligase: PEPE_1774.
Octanoic acid => [Lipoyl-carrier protein E2]-N6-octanoyl-L-lysine. ATP + Octanoic acid + Lipoyl-carrier protein E2 <=> [Lipoyl-carrier protein E2]-N6-octanoyl-L-lysine + AMP + Diphosphate (R12429, EC 6.3.1.20). Catalysed by lipoate---protein ligase: PEPE_1774.
(R)-Lipoate => Lipoylprotein. ATP + (R)-Lipoate + Glycine cleavage system H <=> Lipoylprotein + AMP + Diphosphate (R12433, EC 6.3.1.20). Catalysed by lipoate---protein ligase: PEPE_1774.
Dihydrolipoate => Dihydrolipoyl-AMP. ATP + Dihydrolipoate <=> Dihydrolipoyl-AMP + Diphosphate (R12434). Catalysed by lipoate---protein ligase: PEPE_1774.
(R)-Lipoate => Enzyme N6-(lipoyl)lysine. ATP + (R)-Lipoate + Lipoyl-carrier protein E2 <=> Enzyme N6-(lipoyl)lysine + AMP + Diphosphate (R12449, EC 6.3.1.20). Catalysed by lipoate---protein ligase: PEPE_1774.

[Modules complete in this genome]
Pyruvate oxidation, pyruvate => acetyl-CoA (M00307)
